Organism: Leptospira ilyithenensis. Proteins placed by automatic annotation (unreviewed entries).

Sub-pathway: lipid IV(A) from (3R)-3-hydroxytetradecanoyl-[acyl-carrier-protein] and UDP-N-acetyl-alpha-D-glucosamine
Step 2 of 6: UDP-3-O-acyl-N-acetylglucosamine deacetylase (EC 3.5.1.108). Genes: lpxC (EHS11_16250, A0A4R9LLD9)
  a UDP-3-O-[(3R)-3-hydroxyacyl]-N-acetyl-alpha-D-glucosamine + H2O = a UDP-3-O-[(3R)-3-hydroxyacyl]-alpha-D-glucosamine + acetate [RHEA:67816]
Step 6 of 6: tetraacyldisaccharide 4'-kinase (EC 2.7.1.130). Genes: lpxK (EHS11_08590, A0A4V3JX86)
  a lipid A disaccharide + ATP = a lipid IVA + ADP + H(+) [RHEA:67840]

Pathway: lipid IV(A) biosynthesis (glycolipid biosynthesis) in Leptospira ilyithenensis.
